# Atrazine degradation - Bradyrhizobium sp. BTAi1
KEGG pathway bbt00791
Organism: Bradyrhizobium sp. BTAi1 (Prokaryotes > Bacteria > Alphaproteobacteria > Bradyrhizobium)
Genes are placed on KEGG's reference pathway by orthology. The organism may not use every step.
Class: Metabolism > Xenobiotics biodegradation and metabolism

Reactions
  Urea => CO2. Urea + H2O <=> CO2 + 2 Ammonia (R00131, EC 3.5.1.5). Catalysed by urease subunit alpha: ureC (BBta_1962), ureC (BBta_4442), ureC (BBta_7009); urease subunit beta: ureB (BBta_7011); urease subunit gamma: ureA (BBta_7012); urease subunit gamma/beta: ureAB (BBta_1961), ureAB (BBta_4443).
  Urea => Urea-1-carboxylate. ATP + Urea + HCO3- <=> ADP + Orthophosphate + Urea-1-carboxylate (R00774, EC 6.3.4.6). Catalysed by urea/guanidine carboxylase: BBta_2438.
  Urea-1-carboxylate => CO2. Urea-1-carboxylate + H2O <=> 2 CO2 + 2 Ammonia (R00005, EC 3.5.1.54). Catalysed by allophanate hydrolase: BBta_0724, BBta_2562.
  Urea => HCO3-. Urea + 2 H2O <=> HCO3- + 2 Ammonia (R13420, EC 3.5.1.5). Catalysed by urease subunit alpha: ureC; urease subunit beta: ureB; urease subunit gamma: ureA; urease subunit gamma/beta: ureAB.
  Cyanuric acid => 1-Carboxybiuret. Cyanuric acid + H2O <=> 1-Carboxybiuret (R12332, EC 3.5.2.15). Catalysed by cyanuric acid amidohydrolase: atzD (BBta_1315).
  1-Carboxybiuret => Urea-1,3-dicarboxylate. 1-Carboxybiuret + H2O <=> Urea-1,3-dicarboxylate + Ammonia (R12333, EC 3.5.1.131). Catalysed by 1-carboxybiuret hydrolase: BBta_0721.
  Biuret => Urea-1-carboxylate. Biuret + H2O <=> Urea-1-carboxylate + Ammonia (R05563, EC 3.5.1.84). Catalysed by biuret amidohydrolase: BBta_4623, BBta_1269.
  ATP + Guanidine + HCO3- <=> ADP + Orthophosphate + Carboxyguanidine (R13626, EC 6.3.4.26). Catalysed by urea/guanidine carboxylase: BBta_2438.
